Lycopene biosynthesis in Merismopedia glauca CCAP 1448/3

Class: Carotenoid biosynthesis. Proteins placed by automatic annotation (unreviewed entries).

Member: 9,9'-di-cis-zeta-carotene desaturase (EC 1.3.5.6). Genes: zds (C7B64_04300, A0A2T1C821)
  9,9'-di-cis-zeta-carotene + 2 a quinone = 7,7',9,9'-tetra-cis-lycopene + 2 a quinol [RHEA:30955]
Other members. Genes: pds (C7B64_00810, A0A2T1C9Y3)
